Organism: Zea mays CML228
Source: MaizeGDB_E2P2_CML228 E2P2 pathway table (computationally predicted pathway/genome database)

Reaction steps:
1. UDP-α-D-glucose + kaempferol => kaempferol-3-glucoside + UDP + H+ (EC 2.4.1.91)
   enzyme: flavonol 3-O-glucosyltransferase, encoded by Zm00022ab058110, Zm00022ab058140, Zm00022ab058150, Zm00022ab068790, Zm00022ab071590, Zm00022ab077430, Zm00022ab099050, Zm00022ab099710, Zm00022ab099720, Zm00022ab201820, Zm00022ab217080, Zm00022ab244130, Zm00022ab249310, Zm00022ab251960, Zm00022ab309340, Zm00022ab309920, Zm00022ab309930, Zm00022ab391240, Zm00022ab391250, Zm00022ab391280, Zm00022ab438930, Zm00022ab464770, Zm00022ab464780
2. UDP-α-D-glucose + kaempferol-3-glucoside => H+ + kaempferol 3-O-β-D-glucosyl-(1->2)-glucoside + UDP (EC 2.4.1.239)
   no enzyme is linked to this step in the database
3. kaempferol 3-O-β-D-glucosyl-(1->2)-glucoside + UDP-β-L-rhamnose => kaempferol 3-O-rhamnosyl(1->2)glucoside-7-O-rhamnoside + UDP (EC 2.4.1)
   no enzyme is linked to this step in the database
4. kaempferol-3-glucoside + UDP-α-D-glucose => kaempferol-3-gentiobioside + UDP (EC 2.4.1)
   no enzyme is linked to this step in the database
   follows step 1
5. kaempferol-3-gentiobioside + UDP-β-L-rhamnose => H+ + kaempferol-3-O-gentiobioside-7-O-rhamnoside + UDP (EC 2.4.1)
   no enzyme is linked to this step in the database
6. UDP-α-D-glucose + kaempferol-3-glucoside => kaempferol 3,7-O-diglucoside + UDP (EC 2.4.1)
   no enzyme is linked to this step in the database
   follows step 1
7. kaempferol + UDP-β-L-rhamnose => H+ + kaempferol-3-rhamnoside + UDP (EC 2.4.1)
   no enzyme is linked to this step in the database
8. UDP-α-D-glucose + kaempferol-3-rhamnoside => kaempferol 3-O-rhamnoside-7-O-glucoside + UDP (EC 2.4.1)
   no enzyme is linked to this step in the database
9. kaempferol-3-rhamnoside + UDP-β-L-rhamnose => kaempferol-3-rhamnoside-7-rhamnoside + UDP (EC 2.4.1)
   no enzyme is linked to this step in the database
   follows step 7
10. kaempferol-3-glucoside + UDP-β-L-rhamnose => kaempferol-3-glucoside-7-rhamnoside + UDP (EC 2.4.1)
   no enzyme is linked to this step in the database
   follows step 1
11. UDP-α-D-glucose + kaempferol => H+ + kaempferol 7-O-glucoside + UDP (EC 2.4.1.237)
   no enzyme is linked to this step in the database

Genes (23): Zm00022ab058110, Zm00022ab058140, Zm00022ab058150, Zm00022ab068790, Zm00022ab071590, Zm00022ab077430, Zm00022ab099050, Zm00022ab099710, Zm00022ab099720, Zm00022ab201820, Zm00022ab217080, Zm00022ab244130, Zm00022ab249310, Zm00022ab251960, Zm00022ab309340, Zm00022ab309920, Zm00022ab309930, Zm00022ab391240, Zm00022ab391250, Zm00022ab391280, Zm00022ab438930, Zm00022ab464770, Zm00022ab464780

The pathway described above is: kaempferol glycoside biosynthesis (Arabidopsis)

Identifier: PWY-5320
Pathway class: Flavonol Biosynthesis
Linked pathways: kaempferol -> flavonol biosynthesis
Evidence in the reference record: experimental
References: PMID 17314094, 12900416, 14697269, 16794327, 15352060, 10973093, 11469580, 16214386, 11960739, 16395586, 9112784, 8528278, 16939316, 10514319, 16097445, 16176136

Summary (from the reference record of this pathway):
General background: Flavonole such as kaempferol (this pathway) and quercetin and their glucosidic derivatives (compare quercetin glycoside biosynthesis (Arabidopsis)) are the major flavonoids found in Arabidopsis thaliana [PMID 10514319] [PMID 16939316]. Metabolic mutants of Arabidopsis were found to express a different profile of flavonols emphasizing the value of metabolic profiling for the exploration of the underlying pathways. The third main flavonol, myricetin bearing three hydroxyl groups on the flavonoid B-ring has not been discovered in Arabidopsis indicating that the corresponding biosynthetic branch does not operate in this plant [PMID 8528278]. The occurrence of the two main flavonols kaempferol and quercetin is predominant in different tissues. Quercetin appears to be the main flavonoid in seeds and kaempferol is more prominent in flowers of Arabidopsis [PMID 9112784] [PMID 8528278]. Beside the glycosylated monomeric flavonols, dimers and oligomers of flavonols have been identified in Arabidopsis which again accumulate in a spatially and temporally controlled manner that is dependent of seed development and maturation of seeds [PMID 16395586]. The biological function of flavonoids including flavonols such as UV-protection, defense and resistance against biological and non-biological agents and interacting with plant hormones [PMID 11960739] has been investigated in depth. However, flavonols also have a significant impact on human health as that they are an important component of the daily diet. Flavonols are involved in the prevention of cancer and cardiovascular diseases that have attracted researchers to reveal the causal molecular principles (e.g. [PMID 16176136] [PMID 16097445]. About the pathway: Glycosylation is one of the most widespread modifications of plant secondary metabolites that can alter properties and functions of the modified compound [PMID 16214386]. The variety of glycosyltransferases and their substrate specificity is impressive and has been reviewed in several papers [PMID 11469580] [PMID 10973093]. 120 putative UDP-glucose: glycosyltransferases alone have been predicted from the genome of Arabidopsis but for only a few their molecular function has been verified experimentally[PMID 16214386]. The glycosyltransferases acting in Arabidopsis thaliana have been demonstrated to preferentially transport sugars to the 3-OH and 7-OH position of the C and the A-ring of the flavonol, respectively. The regioselectivity of 91 recombinant glycosyltransferase enzymes in Arabidopsis has been investigated displaying the in vitro range of monoglucosylated (3-O-, 7-O-, 3'-O-, 4'-O-monoglucosides) and diglucosylated (3,7-di-O-glucoside, 7,3'-di-O-glucoside) flavonols [PMID 15352060]. The enzymes catalyzing the 3-O and 7-O-glucosylation have been purified from Arabidopsis [PMID 16794327] [PMID 14697269]. Quercetin and kaempferol-3-rhamnoside [PMID 12900416] as well as their 7-O-rhamnosylated derivatives [PMID 17314094] are the most abundant flavonols reported and the corresponding enzymes have been purified and characterized via functional genomic approaches just recently. The kaempferol biosynthesis as displayed reflects the currently known enzymatic steps and the results of metabolic profiling [PMID 16939316] [PMID 16395586] but some of the enzymes catalyzing the formation of the gentiobioside or the prevalent kaempferol 3-O-rhamnoside-7-O-rhamnoside remain to be characterized.
